Path2Models BMID000000141339: Pyruvate metabolism
Organism: Anolis carolinensis
35 reactions and 48 genes.
The model assigns no subsystems; reactions are grouped by the KEGG pathway of their KEGG reaction, so a group may be only a fragment of its pathway. Arrows are two-way because the pipeline did not curate directions.

reaction | equation | compartment | EC | gene rule | PMID
MNXR35686_i: Succinate:ubiquinone oxidoreductase | succinate(2-) + Ubiquinone <=> Ubiquinol + fumarate(2-) | intracellular | 1.3.5.1 | sdha or 100551576 or sdhb or sdhc | -
MNXR2338_i: (S)-malate hydro-lyase (fumarate-forming) | H2O + fumarate(2-) <=> (S)-malate | intracellular | 4.2.1.2 | fh | -
MNXR3464_i: (S)-malate:NAD+ oxidoreductase | H(+) + NADH(2-) + oxaloacetate <=> NAD(+) + (S)-malate | intracellular | 1.1.1.299, 1.1.1.37, 1.1.1.38 | mdh1 or mdh2 | -
MNXR3470_i: (S)-malate:NAD+ oxidoreductase (decarboxylating) | NAD(+) + (S)-malate <=> NADH(2-) + CO(2) + pyruvate | intracellular | 1.1.1.38, 1.1.1.39, 1.1.1.40, 4.1.1.3 | me2 or me3 | -
MNXR59103_i: pyruvate:thiamin diphosphate acetaldehydetransferase (decarboxylating) | H(+) + H(+) + pyruvate + Thiamine diphosphate <=> CO(2) + 2-Hydroxyethyl-ThPP | intracellular | 1.2.4.1, 2.2.1.6, 4.1.1.1 | pdhb or pdha1 | -
MNXR59470_i: R03270 | H(+) + [Dihydrolipoyllysine-residue acetyltransferase] S-acetyldihydrolipoyllysine + Thiamine diphosphate <=> 2-Hydroxyethyl-ThPP + Enzyme N6-(lipoyl)lysine | intracellular | 1.2.4.1 | pdhb or pdha1 | -
MNXR60456_i: enzyme N6-(dihydrolipoyl)lysine:NAD+ oxidoreductase | H(+) + NADH(2-) + Enzyme N6-(lipoyl)lysine <=> dihydrolipoylprotein + NAD(+) | intracellular | 1.8.1.4 | dld or dlst or ogdh or ogdhl | -
MNXR15075_i: acetyl-CoA:enzyme N6-(dihydrolipoyl)lysine S-acetyltransferase | dihydrolipoylprotein + acetyl-CoA(4-) <=> CoA + [Dihydrolipoyllysine-residue acetyltransferase] S-acetyldihydrolipoyllysine | intracellular | 2.3.1.12 | dlat | -
MNXR657_i: Acetaldehyde:NAD+ oxidoreductase | H2O + acetaldehyde + NAD(+) <=> 2 H(+) + NADH(2-) + acetate | intracellular | 1.17.1.4, 1.2.1.18, 1.2.1.19, 1.2.1.21, 1.2.1.22, 1.2.1.24, 1.2.1.28, 1.2.1.3, 1.2.1.31, 1.2.1.32, 1.2.1.36, 1.2.1.39, 1.2.1.41, 1.2.1.46, 1.2.1.47, 1.2.1.48, 1.2.1.5, 1.2.1.69, 1.2.1.8, 1.5.1.12 | aldh9a1 or aldh2 or aldh7a1 or LOC100562914 or aldh1a3 or 100558516 or 100559308 or aldh3b1 | -
MNXR658_i: Acetaldehyde:NADP+ oxidoreductase | H2O + NADP(+) + acetaldehyde <=> 2 H(+) + acetate + NADPH | intracellular | 1.2.1.3, 1.2.1.4, 1.2.1.5 | aldh1a3 or 100558516 or 100559308 or aldh3b1 or aldh9a1 or aldh2 or aldh7a1 or LOC100562914 | -
MNXR429_i: Acetyl-CoA hydrolase | H2O + acetyl-CoA(4-) <=> H(+) + CoA + acetate | intracellular | 3.1.2.1 | acot12 | -
MNXR56306_i: ATP:acetate adenylyltransferase | H(+) + acetate + ATP <=> diphosphate(3-) + acetyl AMP | intracellular | 6.2.1.1 | LOC100554852 or acss2 or acss1 | -
MNXR56276_i: acetyl adenylate:CoA acetyltransferase | H(+) + AMP + acetyl-CoA(4-) <=> CoA + acetyl AMP | intracellular | 6.2.1.1 | LOC100554852 or acss2 or acss1 | -
MNXR461_i: Acetyl phosphate phosphohydrolase | H2O + acetyl phosphate(2-) <=> H(+) + acetate + phosphate | intracellular | 3.6.1.7 | acyp1 or acyp2 | -
MNXR9724_i: Acetate:CoA ligase (ADP-forming) | CoA + acetate + ATP <=> acetyl-CoA(4-) + ADP + phosphate | intracellular | 6.2.1.13 | LOC100554852 or acss2 or acss1 | -
MNXR341_i: Acetyl-CoA:acetyl-CoA C-acetyltransferase | CoA + acetoacetyl-CoA(4-) <=> 2 acetyl-CoA(4-) | intracellular | 2.3.1.16, 2.3.1.9 | acat1 or acat2 | -
MNXR358_i: Acetyl-CoA:carbon-dioxide ligase (ADP-forming) | H(+) + malonyl-CoA(5-) + ADP + phosphate <=> acetyl-CoA(4-) + ATP + bicarbonate | intracellular | 6.4.1.2 | LOC100566852 | -
MNXR4112_i: Pyruvate:carbon-dioxide ligase (ADP-forming) | pyruvate + ATP + bicarbonate <=> H(+) + oxaloacetate + ADP + phosphate | intracellular | 6.4.1.1 | pc | -
MNXR55831_i: GTP:oxaloacetate carboxy-lyase (adding GTP;phosphoenolpyruvate-forming) | H(+) + oxaloacetate + GTP <=> CO(2) + GDP(2-) + phosphoenolpyruvate | intracellular | 4.1.1.32 | pck1 or pck2 | -
MNXR57656_i: ITP:oxaloacetate carboxy-lyase (adding ITP; phosphoenolpyruvate-forming) | H(+) + CO(2) + phosphoenolpyruvate + IDP <=> ITP(3-) + oxaloacetate | intracellular | 4.1.1.32, 4.1.1.49 | pck1 or pck2 | -
MNXR6946_i: (S)-Lactate:oxaloacetate oxidoreductase | pyruvate + (S)-malate <=> (S)-lactate + oxaloacetate | intracellular | 1.1.99.7 | ldhb or ldha | -
MNXR3215_i: (S)-Lactate:NAD+ oxidoreductase | H(+) + NADH(2-) + pyruvate <=> (S)-lactate + NAD(+) | intracellular | 1.1.1.27 | ldhb or ldha | -
MNXR3190_i: (S)-Lactate:ferricytochrome-c 2-oxidoreductase | 2 H(+) + pyruvate + 2 ferrocytochrome c <=> (S)-lactate + 2 ferricytochrome c | intracellular | 1.1.2.3 | ldhb or ldha | -
MNXR646_i: (R)-Lactaldehyde:NAD+ oxidoreductase | H(+) + NADH(2-) + methylglyoxal <=> NAD(+) + (R)-lactaldehyde | intracellular | 1.1.1.21, 1.1.1.78, 1.1.1.79 | grhpr | -
MNXR4383_i: ATP:oxaloacetate carboxy-lyase (transphosphorylating;phosphoenolpyruvate-forming) | CO(2) + ADP + phosphoenolpyruvate <=> ATP + oxaloacetate | intracellular | 4.1.1.49 | pck1 or pck2 | -
MNXR4381_i: phosphate:oxaloacetate carboxy-lyase (adding phosphate;phosphoenolpyruvate-forming) | H(+) + oxaloacetate + phosphate <=> CO(2) + H2O + phosphoenolpyruvate | intracellular | 4.1.1.31 | pck1 or pck2 | -
MNXR3471_i: (S)-Malate:NADP+ oxidoreductase(oxaloacetate-decarboxylating) | CO(2) + pyruvate + NADPH <=> NADP(+) + (S)-malate | intracellular | 1.1.1.38, 1.1.1.39, 1.1.1.40, 4.1.1.3 | me3 | -
MNXR56605_i: pyruvate:ferredoxin 2-oxidoreductase (CoA-acetylating) | H(+) + CO(2) + reduced ferredoxin + acetyl-CoA(4-) <=> CoA + oxidized ferredoxin + pyruvate | intracellular | 1.2.7.-, 1.2.7.1 | dlat or pdhb or dld or pdha1 | -
MNXR4545_i: ATP:pyruvate 2-O-phosphotransferase | pyruvate + ATP <=> H(+) + ADP + phosphoenolpyruvate | intracellular | 2.7.1.40 | pkm or nme6 or nme4 or nme1 or LOC100562413 or nme7 or nme5 | -
MNXR15015_i: NTP:pyruvate O2-phosphotransferase | pyruvate + ribonucleoside triphosphate <=> ribonucleoside diphosphate + phosphoenolpyruvate | intracellular | 2.7.1.40 | pkm | -
MNXR4414_i: ATP:pyruvate,water phosphotransferase | H2O + pyruvate + ATP <=> 2 H(+) + AMP + phosphoenolpyruvate + phosphate | intracellular | 2.7.9.2 | pkm | -
MNXR4175_i: Acetyl-CoA:formate C-acetyltransferase | CoA + pyruvate <=> acetyl-CoA(4-) + formate | intracellular | 1.97.1.4, 2.3.1.54 | dlat or pdhb or dld or pdha1 | -
MNXR3932_i: oxaloacetate carboxy-lyase (pyruvate-forming) | H(+) + oxaloacetate <=> CO(2) + pyruvate | intracellular | 1.1.1.38, 1.1.1.40, 4.1.1.-, 4.1.1.3 | pc | -
MNXR3231_i: (R)-S-Lactoylglutathione methylglyoxal-lyase (isomerizing) | methylglyoxal + glutathione <=> (R)-S-lactoylglutathionate(1-) | intracellular | 4.4.1.5 | glo1 | -
MNXR2772_i: (R)-S-Lactoylglutathione hydrolase | H(+) + (R)-lactate + glutathione <=> (R)-S-lactoylglutathionate(1-) + H2O | intracellular | 3.1.2.6 | LOC100565980 | -

Genes: aldh9a1, aldh2, aldh7a1, LOC100562914, aldh1a3, 100558516, 100559308, aldh3b1, pdhb, pdha1, dlat, ldhb, ldha, pkm, nme6, nme4, nme1, LOC100562413, nme7, nme5, dld, dlst, ogdh, ogdhl, pck1, pck2, sdha, 100551576, sdhb, sdhc, fh, mdh1, mdh2, pc, acat1, acat2, glo1, LOC100565980, me2, me3, LOC100554852, acss2, acss1, acot12, LOC100566852, grhpr, acyp1, acyp2